Organism: Solanum lycopersicum
Source: MapMan bin assignment (MapMan store resource 539)

Genes assigned to this bin (1):
- LOC101257856 (dolichol-phosphate mannosyltransferase subunit 1)

MapMan bin: Protein modification > glycosylation > N-linked glycosylation > DPMS dolichol-phosphate-mannose synthase complex > catalytic component DPMS1
Identifier: 18.1.1.2.1
Parent bin: Protein modification > glycosylation > N-linked glycosylation > DPMS dolichol-phosphate-mannose synthase complex
